A KEGG organism pathway
Organism: Clavibacter quasicaliforniensis A4868
The steps and any description are KEGG's general ones. This genome's genes are matched to them by orthology.
Only part of this genome's gene assignments is listed here.

## Reactions
* 2-Oxoadipate => Glutaryl-CoA. 2-Oxoadipate + CoA + NAD+ <=> Glutaryl-CoA + CO2 + NADH + H+ (R01933, EC 1.2.1.-). Catalysed by dihydrolipoyl dehydrogenase: lpdA (NL142_08655).

This pathway is Tryptophan metabolism - Clavibacter quasicaliforniensis A4868.
KEGG pathway cqs00380
Class: Metabolism > Amino acid metabolism
